A KEGG organism pathway
Organism: Lacticaseibacillus rhamnosus GG (Prokaryotes > Bacteria > Bacilli > Lacticaseibacillus)
The steps and any description are KEGG's general ones. This genome's genes are matched to them by orthology.

Genes:
LGG_00038: Conserved integral membrane protein [K24915]
LGG_02550: Conserved membrane protein [K24915]
yiiE (LGG_02592): Conserved membrane protein [K24915]
uidA (LGG_00050): Beta-glucuronidase (GH2) [K01195; EC 3.2.1.31]
LGG_01874: Alpha-L-fucosidase (GH29) [K01206; EC 3.2.1.51]
LGG_02652: Alpha-L-fucosidase (GH29) [K01206; EC 3.2.1.51]
LGG_02741: Alpha-L-fucosidase (GH29) [K01206; EC 3.2.1.51]
asnA (LGG_02737): Asparaginase [K01444; EC 3.5.1.26]

This pathway is Lysosome - Lacticaseibacillus rhamnosus GG.
KEGG pathway lrh04142
Class: Cellular Processes > Transport and catabolism
